# Predicted complex CBS-FARSB
Organism: Homo sapiens
Complex Portal accession: CPX-15044

Components:
- CBS (Cystathionine beta-synthase, UniProt P35520)
- FARSB (Phenylalanine--tRNA ligase beta subunit, UniProt Q9NSD9)

hu.MAP: huMAP3_15332.1
Evidence: machine learning method evidence used in automatic assertion (ECO:0008004)